Mycolic acid biosynthesis - Campylobacter sputorum
KEGG pathway cspf00074
Organism: Campylobacter sputorum (Prokaryotes > Bacteria > Campylobacterota > Campylobacter)
Derived from the reference map by orthology, which does not show that the pathway is active here.
Class: Metabolism > Lipid metabolism

Mycolic acids are alpha-alkyl, beta-hydroxy long-chain fatty acids, which are essential components of the cell walls of mycobacteria and related bacteria such as Nocardia and Rhodococcus. The structures of mycolic acids are composed of a meromycolic chain and an alpha-branch. Functional groups and carbon chain lengths vary depending on the genus, species and strain levels of bacteria. Corynebacteria also synthesize mycolic acids, called corynomycolic acids, which are shorter and less modified than mycobacterial mycolic acids. In mycobacteria, the biosynthetic pathway starts with de novo synthesis and elongation of fatty acids by FAS I and FAS II, respectively. FAS II products undergo further elongation, desaturation and modification to produce meromycolic acids, while carboxylation of very-long-chain acyl-CoA further elongated by FAS I yields carboxyacyl-CoA (alpha-branch). Mycolic beta-ketoester formed by condensation of the activated meromycolic chain and the carboxylated acyl chain, upon reduction, leads to the mature mycolate, TMM (trehalose monomycolate). Mycolyltransferase (Ag85) then catalyzes the transfer of a mycolate from TMM to the cell wall arabinogalactan and to other TMMs to form mAGP and TDM (trehalose dimycolate), respectively.

[Reactions]
  Malonyl-CoA + Acyl-carrier protein => Malonyl-[acyl-carrier protein]. Malonyl-CoA + Acyl-carrier protein <=> CoA + Malonyl-[acyl-carrier protein] (R01626, EC 2.3.1.39). Catalysed by [acyl-carrier-protein] S-malonyltransferase: fabD (CSF_1510).
  Apo-[acyl-carrier protein] => Acyl-carrier protein. CoA + Apo-[acyl-carrier protein] <=> Adenosine 3',5'-bisphosphate + Acyl-carrier protein (R01625, EC 2.7.8.7). Catalysed by holo-[acyl-carrier protein] synthase: acpS (CSF_1165).

[Other genes on the map]
  acpP (CSF_1353): acyl carrier protein [K02078]

[Compounds on the reference map, across all species]
Acetyl-CoA; D-Glucose; Malonyl-CoA; Acyl-carrier protein; alpha,alpha-Trehalose; Malonyl-[acyl-carrier protein]; Long-chain acyl-CoA; Apo-[acyl-carrier protein]; Long-chain acyl-[acyl-carrier protein]; Very-long-chain acyl-CoA; Glucose monomycolate; Very-long-chain alpha-carboxyacyl-CoA; Long-chain 3-oxoacyl-[acyl-carrier protein]; Long-chain (3R)-3-hydroxyacyl-[acyl-carrier protein]; Long-chain trans-2-enoyl-[acyl-carrier protein]; Very-long-chain acyl-[acyl-carrier protein]; Very-long-chain 3-oxoacyl-[acyl-carrier protein]; Very-long-chain (3R)-3-hydroxyacyl-[acyl-carrier protein]; Very-long-chain trans-2-enoyl-[acyl-carrier protein]; Ultra-long-chain mono-unsaturated acyl-[acyl-carrier protein]; Ultra-long-chain mono-unsaturated 3-oxo-fatty acyl-[acyl-carrier protein]; Ultra-long-chain mono-unsaturated (3R)-3-hydroxyacyl-[acyl-carrier protein]; Ultra-long-chain mono-unsaturated trans-2-enoyl-[acyl-carrier protein]; Ultra-long-chain di-unsaturated acyl-[acyl-carrier protein]; Ultra-long-chain di-unsaturated 3-oxo-fatty acyl-[acyl-carrier protein]; Ultra-long-chain di-unsaturated (3R)-3-hydroxyacyl-[acyl-carrier protein]; Ultra-long-chain di-unsaturated trans-2-enoyl-[acyl-carrier protein]; Meromycolic acid; Meromycoloyl-[acp Pks13]; Trehalose mycolic-beta-ketoester; Trehalose monomycolate; Trehalose dimycolate; Mycolic acid; mAGP

[Related pathways]
  Fatty acid biosynthesis; Starch and sucrose metabolism
